Type IV secretion system in Frigidibacter mobilis cai42

Genome GCF_001620265.1 (Alphaproteobacteria); 13 of 18 orthologous groups present.

- VirB2, Type IV secretion/DNA transfer system pilin VirB2/TrbC (COG3838): AKL17_RS02280 (WP_021696279.1, 110 aa), AKL17_RS17265 (WP_066815599.1, 110 aa), AKL17_RS20570 (WP_066817159.1, 93 aa), AKL17_RS22880 (WP_009574150.1, 104 aa)
- VirB3, Type IV secretion system core protein VirB3 (COG3702): AKL17_RS20575 (WP_027238816.1, 92 aa), AKL17_RS22885 (WP_066819042.1, 92 aa)
- VirB4, Type IV secretion system ATPase VirB4 (COG3451): AKL17_RS02270 (WP_066809366.1, 830 aa), AKL17_RS17255 (WP_066815592.1, 830 aa), AKL17_RS18875 (WP_066816276.1, 836 aa), AKL17_RS20580 (WP_066817162.1, 792 aa), AKL17_RS22890 (WP_066819045.1, 798 aa)
- VirB6, Type IV secretion/DNA transfer system core protein VirB6, VirB6//TrbL family (COG3704): AKL17_RS20605 (WP_066817166.1, 337 aa), AKL17_RS22525 (WP_066818913.1, 341 aa)
- VirB8, Type IV secretion/DNA transfer system core protein VirB8 (COG3736): AKL17_RS20610 (WP_174549669.1, 229 aa), AKL17_RS22505 (WP_066819056.1, 215 aa)
- VirB9, Type IV secretion/DNA transfer system protein VirB9/TraO/TrbG/CagX (COG3504): AKL17_RS02245 (WP_066809347.1, 333 aa), AKL17_RS17230 (WP_066815582.1, 331 aa), AKL17_RS18850 (WP_066816262.1, 342 aa), AKL17_RS20615 (WP_066817168.1, 244 aa), AKL17_RS22510 (WP_166507300.1, 233 aa)
- VirB10, Type IV secretion/DNA transfer system protein VirB10/TraF (COG2948): AKL17_RS02240 (WP_066809344.1, 375 aa), AKL17_RS17225 (WP_066815580.1, 377 aa), AKL17_RS18845 (WP_066816260.1, 374 aa), AKL17_RS20620 (WP_066817170.1, 480 aa), AKL17_RS22515 (WP_066818911.1, 441 aa)
- VirD2, Type IV secretion/DNA transfer system DNA endonuclease (relaxase) VirD2 (COG3843): AKL17_RS18920 (WP_066816291.1, 579 aa), AKL17_RS25355 (WP_236938164.1, 373 aa), AKL17_RS26175 (WP_236938109.1, 373 aa)
- VirD4, Type IV secretion/DNA transfer system ATPase VirD4/TraG/TraD (COG3505): AKL17_RS02295 (WP_066809376.1, 661 aa), AKL17_RS17285 (WP_066815610.1, 661 aa), AKL17_RS18915 (WP_066816288.1, 661 aa), AKL17_RS22915 (WP_250647480.1, 199 aa), AKL17_RS23540 (WP_066819286.1, 660 aa)
- TraF, Type IV secretion/DNA transfer system protease TraF (COG4959): AKL17_RS02330 (WP_021696264.1, 181 aa), AKL17_RS17315 (WP_066815617.1, 181 aa), AKL17_RS18935 (WP_012092632.1, 181 aa)
- TrbD, Type IV secretion/DNA transfer system protein TrbD, VirB3/TrbD family (COG5268): AKL17_RS02275 (WP_045318681.1, 93 aa), AKL17_RS17260 (WP_066815597.1, 93 aa), AKL17_RS18880 (WP_066816278.1, 93 aa)
- TrbF, Type IV secretion/DNA transfer system protein TrbF, VirB8/TrbF family (COG3701): AKL17_RS02250 (WP_066809354.1, 229 aa), AKL17_RS17235 (WP_066815584.1, 229 aa), AKL17_RS18855 (WP_066816265.1, 229 aa)
- TrbL, Type IV secretion/DNA transfer system protein TrbL, VirB6//TrbL family (COG3846): AKL17_RS02255 (WP_066809357.1, 461 aa), AKL17_RS17240 (WP_066815586.1, 451 aa), AKL17_RS18860 (WP_066816268.1, 451 aa)
Not found in this genome: VirB1 (COG6031), VirB5 (COG6032), VirB7 (COG6033), VirB11 (COG0630), VirJ (COG3946)
